A KEGG organism pathway
Organism: Pieris brassicae (large cabbage white) (Eukaryotes > Animals > Insects > Lepidoptera)
Derived from the reference map by orthology, which does not show that the pathway is active here.

[Reaction sequence 1]
Step 1: UDP-glucose <=> UDP-glucuronate. UDP-glucose + H2O + 2 NAD+ <=> UDP-glucuronate + 2 NADH + 2 H+ (R00286, EC 1.1.1.22). Catalysed by UDPglucose 6-dehydrogenase: sgl (123718099).
Step 2: UDP-glucuronate <=> beta-D-Glucuronoside. UDP-glucuronate + ROH <=> UDP + beta-D-Glucuronoside (R01383, EC 2.4.1.17). Catalysed by glucuronosyltransferase: 123709266, 123709341, 123710014, 123710190, 123710274, 123710344, UGT44A1 (123715106), UGT47A1 (123716706), 123717992.
Step 3: beta-D-Glucuronoside => D-Glucuronate. H2O + beta-D-Glucuronoside <=> D-Glucuronate + Alcohol (R01478, EC 3.2.1.31). Catalysed by beta-glucuronidase: 123709597.
Step 4: D-Glucuronate <=> L-Gulonate. L-Gulonate + NADP+ <=> D-Glucuronate + NADPH + H+ (R01481, EC 1.1.1.2). Catalysed by alcohol dehydrogenase (NADP+): 123716501, 123716707.
Step 5: L-Gulonate <=> 3-Dehydro-L-gulonate. L-Gulonate + NAD+ <=> 3-Dehydro-L-gulonate + NADH + H+ (R02640, EC 1.1.1.45). Catalysed by L-gulonate 3-dehydrogenase: Had1 (123708022).
Step 6: 3-Dehydro-L-gulonate <=> L-Xylulose. 3-Dehydro-L-gulonate <=> L-Xylulose + CO2 (R01905, EC 4.1.1.34). Catalysed by dehydro-L-gulonate decarboxylase: 123707993.
Step 7: L-Xylulose <=> Xylitol. Xylitol + NADP+ <=> L-Xylulose + NADPH + H+ (R01904, EC 1.1.1.10). Catalysed by L-xylulose reductase: 123714840, 123715168, 123715334.
Step 8: Xylitol <=> D-Xylulose. Xylitol + NAD+ <=> D-Xylulose + NADH + H+ (R01896, EC 1.1.1.14). Catalysed by L-iditol 2-dehydrogenase: 123706760, 123707135.
Step 9: D-Xylulose <=> D-Xylulose 5-phosphate. ATP + D-Xylulose <=> ADP + D-Xylulose 5-phosphate (R01639, EC 2.7.1.17). Catalysed by xylulokinase: 123708805.

[Further reactions]
* D-Glucose 1-phosphate => UDP-glucose. UTP + D-Glucose 1-phosphate <=> Diphosphate + UDP-glucose (R00289, EC 2.7.7.9). Catalysed by UTP--glucose-1-phosphate uridylyltransferase: UGP (123710445).
* Xylitol <=> D-Xylose. Xylitol + NADP+ <=> D-Xylose + NADPH + H+ (R01431, EC 1.1.1.21). Catalysed by aldehyde reductase: 123718045, 123718161.
* D-Xylose => D-Xylonolactone. D-Xylose + NADP+ <=> D-Xylonolactone + NADPH + H+ (R01430, EC 1.1.1.179). Catalysed by dihydrodiol dehydrogenase / D-xylose 1-dehydrogenase (NADP): 123715934, 123716313, 123716601.
* D-Ribulose 5-phosphate <=> D-Xylulose 5-phosphate (R01529, EC 5.1.3.1). Catalysed by ribulose-phosphate 3-epimerase: Rpe (123708328).
* D-Ribulose <=> D-Ribulose 5-phosphate. ATP + D-Ribulose <=> ADP + D-Ribulose 5-phosphate (R01526, EC 2.7.1.47). Catalysed by D-ribulokinase: 123719973.
* L-Arabitol <=> L-Arabinose. L-Arabitol + NAD+ <=> L-Arabinose + NADH + H+ (R01758, EC 1.1.1.21). Catalysed by aldehyde reductase: 123718045, 123718161.
* L-Arabitol <=> L-Arabinose. L-Arabitol + NADP+ <=> L-Arabinose + NADPH + H+ (R01759, EC 1.1.1.21). Catalysed by aldehyde reductase: 123718045, 123718161.
* D-Arabitol <=> D-Xylulose. D-Arabitol + NADP+ <=> D-Xylulose + NADPH + H+ (R07143, EC 1.1.1.287). Catalysed by D-arabinitol dehydrogenase (NADP+): 123717133.
* D-Arabitol <=> D-Ribulose. D-Arabitol + NADP+ <=> D-Ribulose + NADPH + H+ (R07144, EC 1.1.1.287). Catalysed by D-arabinitol dehydrogenase (NADP+): 123717133.

This pathway is Pentose and glucuronate interconversions - Pieris brassicae (large cabbage white).
KEGG pathway pbx00040
Class: Metabolism > Carbohydrate metabolism

[Modules complete in this genome]
* Glucuronate pathway (uronate pathway) (M00014)
